Redox Metabolism in Nocardia cyriacigeorgica GUH 2
Subsystem of EMBL GEMs Nocardia cyriacigeorgica GUH 2, a genome-scale metabolic model of Nocardia cyriacigeorgica GUH 2. It holds 6 reactions and 11 genes.
The model file names no subsystems; reactions are grouped by the subsystem or pathway that their identifiers have in BiGG, VMH, KEGG or MetaCyc, so a group may be only a fragment of its pathway.

- Mycothiol (reduced) + Bimane → 2 H+ + Bimane conjugated mycothiol (mtb) in the cytosol. BMNMSHS, no gene assigned.
- ATP + L-Cysteine + 1D-myo-inositol 2-deoxy-D-glucopyranoside → AMP + 2 H+ + Diphosphate + Cys-1D-myo-inositol 2-deoxy-D-glucopyranoside in the cytosol. Cys-1D-myo-inositol 2-deoxy-D-glucopyranoside synthase, encoded by WP_048833339.1.
- 2 H+ [cytosol] + Menaquinol 8 [cytosol] + 0.5 O2 [cytosol] → H2O [cytosol] + Menaquinone 8 [cytosol] + 2 H+ [extracellular space]. CYTBD2, encoded by WP_014348887.1 and WP_014348888.1 and WP_014348889.1 and WP_014348890.1.
- Formyl-CoA + H2O → Coenzyme A + Formate + H+ in the cytosol. Formyl coa hydrolase (EC 3.1.2.10), encoded by WP_014351822.1.
- Hydrogen peroxide + Methanol → Formaldehyde + 2 H2O in the cytosol. Peroxidase (multiple substrates) (EC 1.11.1.7), encoded by WP_048833335.1.
- Formaldehyde + H2O + Nicotinamide adenine dinucleotide → Formate + 2 H+ + Nicotinamide adenine dinucleotide - reduced in the cytosol. Aldehyde dehydrogenase  formaldehyde  NAD (EC 1.2.1.46), encoded by WP_014352608.1 or WP_014353533.1 or WP_048833703.1 or WP_081505295.1.